Pathway: Glycerophospholipid metabolism - Terribacillus saccharophilus
KEGG pathway tap00564
Organism: Terribacillus saccharophilus (Prokaryotes > Bacteria > Bacilli > Terribacillus)
Projected from a reference pathway through KEGG orthologs, so not all of it need apply to this organism.
Class: Metabolism > Lipid metabolism

[Reactions]
  Phosphatidate => CDP-diacylglycerol. CTP + Phosphatidate <=> Diphosphate + CDP-diacylglycerol (R01799, EC 2.7.7.41). Catalysed by phosphatidate cytidylyltransferase: GZ22_07020.
  1,2-Diacyl-sn-glycerol => Phosphatidate. ATP + 1,2-Diacyl-sn-glycerol <=> ADP + Phosphatidate (R02240, EC 2.7.1.107). Catalysed by diacylglycerol kinase (ATP): GZ22_03155.
  sn-Glycero-3-phosphocholine => sn-Glycerol 3-phosphate + Choline. sn-Glycero-3-phosphocholine + H2O <=> Choline + sn-Glycerol 3-phosphate (R01030, EC 3.1.4.46). Catalysed by glycerophosphoryl diester phosphodiesterase: GZ22_05485, GZ22_08750, GZ22_17990.
  sn-Glycerol 3-phosphate <=> Glycerone phosphate. sn-Glycerol 3-phosphate + NAD+ <=> Glycerone phosphate + NADH + H+ (R00842, EC 1.1.1.94). Catalysed by glycerol-3-phosphate dehydrogenase (NAD(P)+): gpsA (GZ22_08450).
  1-Acyl-sn-glycerol 3-phosphate => Phosphatidate. Phosphatidate + CoA <=> 1-Acyl-sn-glycerol 3-phosphate + Acyl-CoA (R02241, EC 2.3.1.51). Catalysed by 1-acyl-sn-glycerol-3-phosphate acyltransferase: GZ22_08470.
  Glycerone phosphate => sn-Glycerol 1-phosphate. sn-Glycerol 1-phosphate + NAD+ <=> Glycerone phosphate + NADH + H+ (R05679, EC 1.1.1.261). Catalysed by glycerol-1-phosphate dehydrogenase [NAD(P)+]: GZ22_02630.
  sn-Glycerol 1-phosphate => Heptaprenylglyceryl phosphate. sn-Glycerol 1-phosphate + all-trans-Heptaprenyl diphosphate <=> Heptaprenylglyceryl phosphate + Diphosphate (R12699, EC 2.5.1.-). Catalysed by heptaprenylglyceryl phosphate synthase: GZ22_03100.
  Heptaprenylglycerol => Diacetylheptaprenylglycerol. Heptaprenylglycerol + 2 Acetyl-CoA <=> Diacetylheptaprenylglycerol + 2 CoA (R12701, EC 2.3.1.-). Catalysed by heptaprenylglycerol acetyltransferase: GZ22_16565.
  Glycerone phosphate => sn-Glycerol 1-phosphate. sn-Glycerol 1-phosphate + NADP+ <=> Glycerone phosphate + NADPH + H+ (R05680, EC 1.1.1.261). Catalysed by glycerol-1-phosphate dehydrogenase [NAD(P)+]: GZ22_02630.
  sn-Glycerol 3-phosphate <=> Glycerone phosphate. sn-Glycerol 3-phosphate + NADP+ <=> Glycerone phosphate + NADPH + H+ (R00844, EC 1.1.1.94). Catalysed by glycerol-3-phosphate dehydrogenase (NAD(P)+): gpsA.
  sn-Glycerol 3-phosphate <=> Glycerone phosphate. sn-Glycerol 3-phosphate + FAD <=> Glycerone phosphate + FADH2 (R00848, EC 1.1.5.3). Catalysed by glycerol-3-phosphate dehydrogenase: GZ22_16585.
  sn-Glycerol 3-phosphate => CDP-glycerol. CTP + sn-Glycerol 3-phosphate <=> Diphosphate + CDP-glycerol (R00856, EC 2.7.7.39). Catalysed by glycerol-3-phosphate cytidylyltransferase: GZ22_15525.
  sn-Glycerol 3-phosphate => 1-Acyl-sn-glycerol 3-phosphate. Acyl phosphate + sn-Glycerol 3-phosphate <=> 1-Acyl-sn-glycerol 3-phosphate + Orthophosphate (R12241, EC 2.3.1.275). Catalysed by acyl phosphate:glycerol-3-phosphate acyltransferase: GZ22_07485.
  sn-Glycero-3-phosphoethanolamine => Ethanolamine + sn-Glycerol 3-phosphate. sn-Glycero-3-phosphoethanolamine + H2O <=> Ethanolamine + sn-Glycerol 3-phosphate (R01470, EC 3.1.4.46). Catalysed by glycerophosphoryl diester phosphodiesterase: GZ22_05485, GZ22_08750, GZ22_17990.
  Phosphatidylglycerophosphate => Phosphatidylglycerol. Phosphatidylglycerophosphate + H2O <=> Phosphatidylglycerol + Orthophosphate (R02029, EC 3.1.3.27). Catalysed by phosphatidylglycerophosphatase: GZ22_09590.
  Phosphatidylglycerol => Cardiolipin. 2 Phosphatidylglycerol <=> Cardiolipin + Glycerol (R07390, EC 2.7.8.-). Catalysed by cardiolipin synthase A/B: GZ22_14930, GZ22_15150.
